Molybdopterin biosynthesis in SAR86 cluster bacterium

Genome GCA_023703515.1 (Gammaproteobacteria); 1 of 12 orthologous groups present.

- ThiF, Molybdopterin biosynthesis adenylyltransferase (COG0476; EC 2.7.7.80): M9B40_01415 (URQ63445.1, 247 aa)
  [molybdopterin-synthase sulfur-carrier protein]-C-terminal Gly-Gly + ATP + H(+) = [molybdopterin-synthase sulfur-carrier protein]-C-terminal Gly-Gly-AMP + diphosphate
Not found in this genome: ModA (COG0725), ModB (COG4149), ModC (COG4148), MoaA (COG2896), MoaC (COG0315), MoaE (COG0314), MoaD (COG1977), MobA (COG0746), MobB (COG1763), MoeA (COG0303), MoaB (COG0521)
